CTP biosynthesis via de novo pathway in Scleropages formosus

Class: Pyrimidine metabolism. Proteins placed by automatic annotation (unreviewed entries).

Sub-pathway: CTP from UDP
Step 2 of 2: CTP synthase (glutamine hydrolyzing) (EC 6.3.4.2). Genes: ctps1 (A0A8C9RHK2)
  UTP + L-glutamine + ATP + H2O = CTP + L-glutamate + ADP + phosphate + 2 H(+) [RHEA:26426]
